A KEGG organism pathway
Organism: Cytobacillus kochii (Prokaryotes > Bacteria > Bacilli > Cytobacillus)
Projected from a reference pathway through KEGG orthologs, so not all of it need apply to this organism.

Reactions:
  5-Oxoproline => L-Glutamate. ATP + 5-Oxoproline + 2 H2O <=> ADP + Orthophosphate + L-Glutamate (R00251, EC 3.5.2.9). Catalysed by 5-oxoprolinase (ATP-hydrolysing) subunit A: CKF48_11360.
  Glutathione => Glutathione disulfide. Hydrogen peroxide + 2 Glutathione <=> Glutathione disulfide + 2 H2O (R00274, EC 1.11.1.9). Catalysed by glutathione peroxidase: CKF48_03545, CKF48_13070.
  Glutathione => Cys-Gly + L-Glutamate. Glutathione + H2O <=> Cys-Gly + L-Glutamate (R00494, EC 3.4.19.13). Catalysed by gamma-glutamyltranspeptidase / glutathione hydrolase: CKF48_11735, CKF48_13305.
  Cys-Gly => Glycine + L-Cysteine. Cys-Gly + H2O <=> L-Cysteine + Glycine (R00899, EC 3.4.11.1). Catalysed by leucyl aminopeptidase: CKF48_14905.
  Glutathione + L-Amino acid => (5-L-Glutamyl)-L-amino acid + Cys-Gly. Glutathione + L-Amino acid <=> Cys-Gly + (5-L-Glutamyl)-L-amino acid (R01262, EC 2.3.2.2). Catalysed by gamma-glutamyltranspeptidase / glutathione hydrolase: CKF48_11735, CKF48_13305.
  R-S-Glutathione => R-S-Cysteinylglycine + L-Glutamate. R-S-Glutathione + H2O <=> R-S-Cysteinylglycine + L-Glutamate (R03916, EC 2.3.2.2). Catalysed by gamma-glutamyltranspeptidase / glutathione hydrolase: CKF48_11735, CKF48_13305.
  R-S-Cysteinylglycine => S-Substituted L-cysteine + Glycine. R-S-Cysteinylglycine + H2O <=> S-Substituted L-cysteine + Glycine (R04951, EC 3.4.11.1). Catalysed by leucyl aminopeptidase: CKF48_14905.
  NADP+ => NADPH. Isocitrate + NADP+ <=> 2-Oxoglutarate + CO2 + NADPH + H+ (R00267, EC 1.1.1.42). Catalysed by isocitrate dehydrogenase: CKF48_16490.
  NADP+ => NADPH. 6-Phospho-D-gluconate + NADP+ <=> D-Ribulose 5-phosphate + CO2 + NADPH + H+ (R01528, EC 1.1.1.44). Catalysed by 6-phosphogluconate dehydrogenase: CKF48_20375.
  NADP+ => NADPH. beta-D-Glucose 6-phosphate + NADP+ <=> D-Glucono-1,5-lactone 6-phosphate + NADPH + H+ (R02736, EC 1.1.1.363, 1.1.1.49). Catalysed by glucose-6-phosphate 1-dehydrogenase: CKF48_18410.
  Putrescine => Spermidine. S-Adenosylmethioninamine + Putrescine <=> 5'-Methylthioadenosine + Spermidine (R01920, EC 2.5.1.16). Catalysed by spermidine synthase: speE (CKF48_12050).
  Cadaverine => Aminopropylcadaverine. S-Adenosylmethioninamine + Cadaverine <=> 5'-Methylthioadenosine + Aminopropylcadaverine (R08359, EC 2.5.1.16). Catalysed by spermidine synthase: speE.

This pathway is Glutathione metabolism - Cytobacillus kochii.
KEGG pathway bko00480
Class: Metabolism > Metabolism of other amino acids
